One subsystem of AGORA2 Megasphaera elsdenii DSM 20460, a genome-scale metabolic model of Megasphaera elsdenii DSM 20460, version 2.01: 5 reactions and 4 genes.
Reactions are grouped by the subsystem they have in other AGORA2 strains.

1. 8-amino-7-oxononanoate synthase, EC 2.3.1.47
   L-alanine + H+ + Pimeloyl-CoA <=> 8-Amino-7-oxononanoate + CO2 + CoA  (cytoplasm)

2. adenosylmethionine-8-amino-7-oxononanoate transaminase, EC 2.6.1.62
   8-Amino-7-oxononanoate + S-Adenosyl-L-methionine <=> S-Adenosyl-4-methylthio-2-oxobutanoate + 7,8-Diaminononanoate  (cytoplasm)
   Genes: 907.4.946.peg

3. dethiobiotin synthase, EC 6.3.3.3
   ATP + CO2 + 7,8-Diaminononanoate => ADP + Dethiobiotin + 3 H+ + phosphate  (cytoplasm)
   Genes: g.28311.CDS.1504

4. Biotin synthase, EC 2.8.1.6
   S-Adenosyl-L-methionine + Dethiobiotin + Sulfur => Biotin + 5-Deoxyadenosine + H+ + L-methionine  (cytoplasm)
   Genes: 907.4.164.peg

5. biotin-carboxyl-carrier-protein:carbon-dioxide ligase (ADP-forming)
   Holocarboxylase (biotin covalent bound to Lys residue of apoC) + ATP + Bicarbonate => ADP + Carboxybiotin-carboxyl-carrier protein + H+ + phosphate  (cytoplasm)
   Genes: unknown genes and g.28311.CDS.672 and unknown gene

Subsystem: Biotin metabolism